# Phytohormone action > abscisic acid > perception and signalling

Organism: Gossypium hirsutum
Source: MapMan bin assignment (PLAZA 5.0)

Phytohormone action > abscisic acid > perception and signalling > receptor activities (70):
Gohir.A01G229500 Gohir.A02G125900 Gohir.A03G001200 Gohir.A03G119500 Gohir.A04G141900 Gohir.A05G040300 Gohir.A05G042900 Gohir.A05G077900 Gohir.A05G137000 Gohir.A05G154550 Gohir.A05G304632 Gohir.A05G413400 Gohir.A06G161000 Gohir.A07G013000 Gohir.A07G022112 Gohir.A07G061600 Gohir.A07G113500 Gohir.A08G125800 Gohir.A08G245600 Gohir.A08G248500 Gohir.A09G100100 Gohir.A09G167500 Gohir.A09G176000 Gohir.A09G183900 Gohir.A10G036600
Gohir.A10G076232 Gohir.A10G238000 Gohir.A11G024800 Gohir.A11G030500 Gohir.A11G096300 Gohir.A12G056400 Gohir.A12G208400 Gohir.A12G235900 Gohir.A12G251300 Gohir.A12G269400 Gohir.D01G219400 Gohir.D02G142900 Gohir.D03G054700 Gohir.D03G171000 Gohir.D04G002700 Gohir.D04G186900 Gohir.D05G041800 Gohir.D05G044600 Gohir.D05G080700 Gohir.D05G139000 Gohir.D05G157500 Gohir.D05G303700 Gohir.D06G167001 Gohir.D07G012800 Gohir.D07G022400
Gohir.D07G066300 Gohir.D07G117200 Gohir.D08G146900 Gohir.D08G266600 Gohir.D08G269500 Gohir.D09G099500 Gohir.D09G163400 Gohir.D09G170300 Gohir.D09G178700 Gohir.D10G037250 Gohir.D10G075300 Gohir.D10G249900 Gohir.D11G024400 Gohir.D11G029200 Gohir.D11G101000 Gohir.D12G055800 Gohir.D12G211000 Gohir.D12G237100 Gohir.D12G252100 Gohir.D12G269900

Phytohormone action > abscisic acid > perception and signalling > signal transducer (AIP2) (2):
Gohir.A06G081400 Gohir.D06G081000

Phytohormone action > abscisic acid > perception and signalling > signal transducer (RHA2) (2):
Gohir.A05G317800, Gohir.D05G319800

Phytohormone action > abscisic acid > perception and signalling > signal transducer (KEG) (4):
Gohir.D10G193900, Gohir.D04G016100, Gohir.A05G399700, Gohir.A10G186900

Phytohormone action > abscisic acid > perception and signalling > signal transducer (SDIR1) (6):
Gohir.D10G233200, Gohir.A03G044500, Gohir.D03G122700, Gohir.A13G227000, Gohir.D13G232300, Gohir.A10G221000

Phytohormone action > abscisic acid > perception and signalling > perception modulator (ABAR) (2):
Gohir.A09G122100, Gohir.D09G118200

Phytohormone action > abscisic acid > perception and signalling > perception modulator (SOAR) (4):
- Gohir.A06G047500
- Gohir.A08G092100
- Gohir.D06G047551
- Gohir.D08G102400

Identifier: 11.1.2
Parent bin: Phytohormone action > abscisic acid
Child terms with annotated genes: Phytohormone action > abscisic acid > perception and signalling > receptor activities (70); Phytohormone action > abscisic acid > perception and signalling > signal transducer (AIP2) (2); Phytohormone action > abscisic acid > perception and signalling > signal transducer (RHA2) (2); Phytohormone action > abscisic acid > perception and signalling > signal transducer (KEG) (4); Phytohormone action > abscisic acid > perception and signalling > signal transducer (SDIR1) (6); Phytohormone action > abscisic acid > perception and signalling > perception modulator (ABAR) (2); Phytohormone action > abscisic acid > perception and signalling > perception modulator (SOAR) (4)
